Pathway: Pentose and glucuronate interconversions - Pantoea vagans C9-1
KEGG pathway pva00040
Organism: Pantoea vagans C9-1 (Prokaryotes > Bacteria > Enterobacteria > Pantoea)
Projected from a reference pathway through KEGG orthologs, so not all of it need apply to this organism.
Class: Metabolism > Carbohydrate metabolism

Glucuronate degradation, glucuronate => pyruvate + glyceraldehyde-3P (module M00061, complete in this genome)
Step 1: D-Glucuronate <=> D-Fructuronate (R01482, EC 5.3.1.12). Catalysed by glucuronate isomerase: uxaC (Pvag_2727).
Step 2: D-Fructuronate <=> D-Mannonate. D-Mannonate + NAD+ <=> D-Fructuronate + NADH + H+ (R02454, EC 1.1.1.57). Catalysed by fructuronate reductase: ydfI (Pvag_2007).
Step 3: D-Mannonate <=> 2-Dehydro-3-deoxy-D-gluconate. D-Mannonate <=> 2-Dehydro-3-deoxy-D-gluconate + H2O (R05606, EC 4.2.1.8). Catalysed by mannonate dehydratase: uxuA (Pvag_3033); mannonate dehydratase: rspA (Pvag_2004).
Step 4: 2-Dehydro-3-deoxy-D-gluconate <=> 2-Dehydro-3-deoxy-6-phospho-D-gluconate. ATP + 2-Dehydro-3-deoxy-D-gluconate <=> ADP + 2-Dehydro-3-deoxy-6-phospho-D-gluconate (R01541, EC 2.7.1.45). Catalysed by 2-dehydro-3-deoxygluconokinase: kdgk1 (Pvag_3290), kdgk3 (Pvag_3373).
Step 5: 2-Dehydro-3-deoxy-6-phospho-D-gluconate <=> Pyruvate + D-Glyceraldehyde 3-phosphate. 2-Dehydro-3-deoxy-6-phospho-D-gluconate <=> D-Glyceraldehyde 3-phosphate + Pyruvate (R05605, EC 4.1.2.14). Catalysed by 2-dehydro-3-deoxyphosphogluconate aldolase / (4S)-4-hydroxy-2-oxoglutarate aldolase: eda (Pvag_1654).

Galacturonate degradation, bacteria, galacturonate => pyruvate + glyceraldehyde-3P (module M00631, complete in this genome)
Step 1: D-Galacturonate <=> D-Tagaturonate (R01983, EC 5.3.1.12). Catalysed by glucuronate isomerase: uxaC.
Step 2: D-Tagaturonate => D-Altronate. D-Altronate + NAD+ <=> D-Tagaturonate + NADH + H+ (R02555, EC 1.1.1.58). Catalysed by tagaturonate reductase: uxaB (Pvag_2726).
Step 3: D-Altronate => 2-Dehydro-3-deoxy-D-gluconate. D-Altronate <=> 2-Dehydro-3-deoxy-D-gluconate + H2O (R01540, EC 4.2.1.7). Catalysed by altronate hydrolase: uxaA (Pvag_2725).
Step 4: 2-Dehydro-3-deoxy-D-gluconate <=> 2-Dehydro-3-deoxy-6-phospho-D-gluconate. Reaction R01541 (kdgk1, kdgk3), as in step 4 of module M00061.
Step 5: 2-Dehydro-3-deoxy-6-phospho-D-gluconate <=> Pyruvate + D-Glyceraldehyde 3-phosphate. Reaction R05605 (eda), as in step 5 of module M00061.

Further reactions
* UDP-glucose <=> UDP-glucuronate. UDP-glucose + H2O + 2 NAD+ <=> UDP-glucuronate + 2 NADH + 2 H+ (R00286, EC 1.1.1.22). Catalysed by UDPglucose 6-dehydrogenase: ugd (Pvag_1536).
* D-Xylulose <=> D-Xylulose 5-phosphate. ATP + D-Xylulose <=> ADP + D-Xylulose 5-phosphate (R01639, EC 2.7.1.17). Catalysed by xylulokinase: xylB (Pvag_3273).
* D-Glucose 1-phosphate => UDP-glucose. UTP + D-Glucose 1-phosphate <=> Diphosphate + UDP-glucose (R00289, EC 2.7.7.9). Catalysed by UTP--glucose-1-phosphate uridylyltransferase: galU (Pvag_1537), galF (Pvag_1973).
* L-Gulonate <=> D-Fructuronate. L-Gulonate + NAD+ <=> D-Fructuronate + NADH + H+ (R10848, EC 1.1.1.380). Catalysed by L-gulonate 5-dehydrogenase: rspB (Pvag_2005).
* L-Xylulose <=> L-Xylulose 1-phosphate. ATP + L-Xylulose <=> ADP + L-Xylulose 1-phosphate (R01902, EC 2.7.1.5). Catalysed by rhamnulokinase: rhaB (Pvag_1396).
* L-Xylulose 1-phosphate <=> Glycerone phosphate + Glycolaldehyde (R01785, EC 4.1.2.19). Catalysed by rhamnulose-1-phosphate aldolase: rhaD (Pvag_1394).
* 2-Dehydro-3-deoxy-D-xylonate <=> Pyruvate. 2-Dehydro-3-deoxy-D-xylonate <=> Pyruvate + Glycolaldehyde (R01782, EC 4.1.2.28). Catalysed by 2-dehydro-3-deoxy-D-pentonate aldolase: yagE (Pvag_2407).
* D-Xylose <=> D-Xylulose (R01432, EC 5.3.1.5). Catalysed by xylose isomerase: xylA (Pvag_3274).
* D-Xylulose <=> D-Lyxose (R01898, EC 5.3.1.15). Catalysed by D-lyxose ketol-isomerase: Pvag_1834.
* 5-Dehydro-4-deoxy-D-glucuronate <=> (4S)-4,6-Dihydroxy-2,5-dioxohexanoate (R04383, EC 5.3.1.17). Catalysed by 4-deoxy-L-threo-5-hexosulose-uronate ketol-isomerase: kduI (Pvag_1129).
* 4-Deoxy-L-threo-hex-4-enopyranuronate <=> 5-Dehydro-4-deoxy-D-glucuronate (R13196, EC 4.2.99.25). Catalysed by unsaturated pyranuronate lyase: kdgF (Pvag_1310).
* 2-Dehydro-3-deoxy-D-gluconate <=> (4S)-4,6-Dihydroxy-2,5-dioxohexanoate. 2-Dehydro-3-deoxy-D-gluconate + NAD+ <=> (4S)-4,6-Dihydroxy-2,5-dioxohexanoate + NADH + H+ (R01542, EC 1.1.1.127). Catalysed by 2-dehydro-3-deoxy-D-gluconate 5-dehydrogenase: kduD (Pvag_1128).
* D-Ribulose 5-phosphate <=> D-Xylulose 5-phosphate (R01529, EC 5.1.3.1). Catalysed by ribulose-phosphate 3-epimerase: rpe (Pvag_2934).
* D-Ribulose <=> D-Ribulose 5-phosphate. ATP + D-Ribulose <=> ADP + D-Ribulose 5-phosphate (R01526, EC 2.7.1.16). Catalysed by L-ribulokinase: araB (Pvag_1250).
* L-Arabinose <=> L-Ribulose (R01761, EC 5.3.1.4). Catalysed by L-arabinose isomerase: araA (Pvag_1249).
* L-Ribulose <=> L-Ribulose 5-phosphate. ATP + L-Ribulose <=> ADP + L-Ribulose 5-phosphate (R02439, EC 2.7.1.16). Catalysed by L-ribulokinase: araB.
* L-Ribulose 5-phosphate <=> D-Xylulose 5-phosphate (R05850, EC 5.1.3.4). Catalysed by L-ribulose-5-phosphate 4-epimerase: araD (Pvag_1484).

Modules complete in this genome
* Glucuronate degradation, glucuronate => pyruvate + glyceraldehyde-3P (M00061)
* Galacturonate degradation, bacteria, galacturonate => pyruvate + glyceraldehyde-3P (M00631)
